Urea degradation in Thermosynechococcus sichuanensis E542

Class: Nitrogen metabolism. Proteins placed by automatic annotation (unreviewed entries).

Sub-pathway: CO(2) and NH(3) from urea (urease route)
Step 1 of 1: urease (EC 3.5.1.5). Genes: ureC (D3A95_09530, A0A3B7MF85), ureB (D3A95_05690, A0A3B7MGP1), ureA (D3A95_04265, A0A3B7MKG2)
  urea + 2 H2O + H(+) = hydrogencarbonate + 2 NH4(+) [RHEA:20557]
